Organism: Vigna angularis

Inferred computationally, by protein orthology, from the curated rice pathway; names of forms and residue numbers follow that pathway's proteins.

Steps (the source gives no order):

1. Conversion of L-Glu to L-Asp
L-Glu + OA -> L-Asp + 2OG
Compartment: plastid stroma
Enzyme or catalyst: aspartate aminotransferase, L-aspartate:2-oxoglutarate transaminase activity (EC 2.6.1.1)
Where:
  L-Glu = L-glutamate(1-)
  OA = oxaloacetate(2-)
  L-Asp = L-aspartate(1-)
  2OG = 2-oxoglutarate(2-)
  aspartate aminotransferase = any of LOC108321846, LOC108338894, LR48_Vigan07g243200, Homologues of Aminotransferase
  Homologues of Aminotransferase = any of LR48_Vigan03g304500, LR48_Vigan03g304600, LOC108323878
Follows, from another pathway: Asparaginase

2. Formation of L-Asn catalyzed by asparagine synthase
L-Gln + L-Asp + ATP + H2O -> PPi + L-Glu + L-Asn + AMP
Compartment: cytosol
Enzyme or catalyst: LR48_Vigan03g306400, asparagine synthase (glutamine-hydrolyzing) activity (EC 6.3.5.4)
Where:
  L-Gln = L-glutamine zwitterion
  L-Asn = L-asparagine zwitterion
Follows, from another pathway: Aspartate aminotransferase

3. Formation of L-Asn catalyzed by aspartate-ammonia ligase
L-Asp + NH3 + ATP -> PPi + L-Asn + AMP
Compartment: cytosol
Enzyme or catalyst: LR48_Vigan03g306400, aspartate-ammonia ligase activity (EC 6.3.1.1)

Genes (7): LOC108321846, LOC108323878, LOC108338894, LR48_Vigan03g304500, LR48_Vigan03g304600, LR48_Vigan03g306400, LR48_Vigan07g243200

These steps make up the pathway: Asparagine biosynthesis
Plant Reactome R-VAN-1119553; GO: obsolete L-asparagine biosynthetic process from oxaloacetate (GO:0019266)

Parent pathway: Amino acid biosynthesis